Proteoglycans in cancer - Macaca nemestrina (pig-tailed macaque)
KEGG pathway mni05205
Organism: Macaca nemestrina (pig-tailed macaque) (Eukaryotes > Animals > Mammals > Primates)
Genes are placed on KEGG's reference pathway by orthology. The organism may not use every step.
Class: Human Diseases > Cancer: overview

## Interactions and regulation (reference wiring, genes placed by orthology)
- Key: -> activation, -| inhibition, => induced expression, =| repressed expression, --- binding, -+- dissociation, ..> indirect effect, -/- lost interaction, ... state change.
- HPSE/HPSE2 ... SDC1
- SDC1 -> MAPK1/MAPK3 (phosphorylation, indirect effect)
- MAPK1/MAPK3 => MMP9; PLAU; PLAUR (indirect effect)
- MMP9 -| SDC1
- ERBB2 -> GRB2
- ERBB2 --- CD44
- CD44 -> VAV2/VAV1/VAV3
- CD44 --- Hyaluronic acid
- VAV2/VAV1/VAV3 -> RAC1
- GRB2 -> HRAS group (HRAS, KRAS, NRAS, RRAS, RRAS2, MRAS) (indirect effect)
- HRAS group -> BRAF/RAF1/ARAF
- BRAF/RAF1/ARAF -> MAP2K1/MAP2K2 (phosphorylation)
- MAP2K1/MAP2K2 -> MAPK1/MAPK3 (phosphorylation)
- SRC -> CTTN/HCLS1 (phosphorylation)
- COL1A1/COL1A2 -> ITGA2/ITGB1
- VTN -> ITGAV/ITGB3
- VTN --- Heparan sulfate
- Heparan sulfate --- ITGA2/ITGB1
- SDC1 -> ITGAV/ITGB3
- CD44 --- CDC42; IQGAP1
- IQGAP1 -> MAPK1/MAPK3
- MAPK1/MAPK3 phosphorylates ELK1 and ESR1
- ESR1 => CCND1
- ELK1 => CCND1
- CDC42 -> PAK1
- PAK1 --- FLNA; TIAM1
- TIAM1 -> RAC1
- RAC1 ..> PAK1
- the complex of CDC42 + IQGAP1 --- ACTG1/ACTB/105474784 [ACTB_G1]
- FN1 --- Heparan sulfate
- FN1 -> ITGAV/ITGB5
- Binding domain for HGF in heparin/heparan sulfate --- HGF
- HGF -> MET
- MET -> GAB1; GRB2
- BRAF/RAF1/ARAF -> MAPK1/MAPK3 (phosphorylation, indirect effect)
- GAB1 -> PIK3CB group (PIK3CB, PIK3CD, PIK3CA, PIK3R1, PIK3R2, PIK3R3)
- PIK3CB group -> AKT3/AKT1/AKT2 (phosphorylation, indirect effect)
- CD44 -> TIAM1; ARHGEF1; ARHGEF12
- ARHGEF12 -> RHOA
- RHOA -> PLCE1
- PLCE1 ..> ITPR1/ITPR2/ITPR3
- ITPR1/ITPR2/ITPR3 -> CAMK2G group (CAMK2G, CAMK2A, CAMK2D, CAMK2B) (indirect effect)
- CAMK2G group phosphorylates FLNA
- ARHGEF1 --- RHOA
- RHOA --- ROCK1/ROCK2
- ROCK1/ROCK2 ..> ANK1/ANK2/ANK3
- ROCK1/ROCK2 -> GAB1; SLC9A1; PPP1CA group (PPP1CA, PPP1CB, PPP1CC, PPP1R12A, PPP1R12B, PPP1R12C) (phosphorylation)
- ANK1/ANK2/ANK3 --- TIAM1
- FN1 -> ITGA5/ITGB1
- SDC1 -> WNT1
- WNT1 -> FZD2 group (FZD2, FZD3, FZD4, FZD5, FZD8, FZD6, FZD7, FZD1, FZD10, FZD9)
- FZD2 group -> CTNNB1 (indirect effect)
- EZR -> ACTG1/ACTB/105474784 [ACTB_G1]
- CD44 --- ANK1/ANK2/ANK3
- ANK1/ANK2/ANK3 -> ITPR1/ITPR2/ITPR3
- CD44 --- TWIST2/TWIST1
- RDX -> ACTG1/ACTB/105474784 [ACTB_G1]
- MSN -> ACTG1/ACTB/105474784 [ACTB_G1]
- FN1 --- Binding domain for FGF2 in heparin/heparan sulfate
- FN1 -> SDC4
- Binding domain for FGF2 in heparin/heparan sulfate --- FGF2
- FGF2 -> FGFR1
- FGFR1 -> FRS2; PLCG1/PLCG2
- PLCG1/PLCG2 -> PRKCA/PRKCB/PRKCG (indirect effect)
- FRS2 -> the complex of GRB2 + PTPN11 (indirect effect)
- the complex of GRB2 + PTPN11 -> SOS1/SOS2
- SOS1/SOS2 -> HRAS group
- HRAS group -> MAPK1/MAPK3 (phosphorylation, indirect effect)
- ITGA5/ITGB1 -> SRC
- SRC -> PTK2
- SDC4 -> PRKCA; NUDT16L1; PXN; PTK2
- the complex of EGFR + CAV1/CAV2/CAV3 ..> CD63
- Binding domain for FGF2 in heparin/heparan sulfate --- HBEGF
- FGFR1 -> MAPK1/MAPK3 (phosphorylation, indirect effect)
- HBEGF -> EGFR
- EGFR -> MAPK1/MAPK3 (phosphorylation, indirect effect)
- GPC1 -> HBEGF; FGF2
- DCN --- IGF1; EGFR; the complex of TLR2 + TLR4; ERBB2/ERBB3/ERBB4; MET
- DCN -| TGFB1
- IGF1 --- IGF1R
- IGF1R -> PIK3CB group (phosphorylation)
- PIK3CB group -> PDPK1 (indirect effect)
- AKT3/AKT1/AKT2 -> MTOR (indirect effect)
- MTOR -> RPS6KB2/RPS6KB1 (phosphorylation)
- RPS6KB2/RPS6KB1 -> the complex of EIF4B/105484230 [EIF4B] + RPS6/105487991 [RP-S6e]
- PDPK1 -> RPS6KB2/RPS6KB1 (indirect effect)
- EGFR -> CASP3/105492342 [CASP3]; MAPK1/MAPK3 (indirect effect)
- MAPK1/MAPK3 => CDKN1A (indirect effect)
- ERBB2/ERBB3/ERBB4 -| CTNNB1; MYC; HIF1A (indirect effect)
- MYC => TFAP4
- TFAP4 -| CDKN1A
- CTNNB1 => VEGFA
- HIF1A => VEGFA
- the complex of TLR2 + TLR4 => PDCD4; TNF; IL12B (indirect effect)
- MET --- CBL
- CBL -| MYC; CTNNB1; HIF1A (indirect effect)
- CBL => TIMP3; THBS1 (indirect effect)
- THBS1 -| MMP2; MMP9
- MMP2 -| VEGFA
- VEGFA -| KDR
- MMP9 -| VEGFA
- TIMP3 -| MMP2; MMP9
- Heparan sulfate --- WNT1 group (WNT1, WNT2, WNT2B, WNT3, WNT3A, WNT4, WNT5A, WNT5B, WNT6, WNT7A, WNT7B, WNT8A, WNT8B, WNT9B, WNT9A, WNT10A, WNT10B, WNT11, WNT16)
- WNT1 group -> FZD2 group
- GPC3 -> IGF2; WNT1 group
- IGF2 -> IGF1R
- IGF1R -> MAPK1/MAPK3 (phosphorylation, indirect effect)
- SHH/IHH --- Heparan sulfate
- SHH/IHH -> GPC3
- SHH/IHH -+- PTCH1
- PTCH1 --- SMO
- LUM -> FASLG
- LUM -| MDM2; TGFB2
- FASLG -> STAMBPL1
- TGFB2 -> SMAD2 (phosphorylation, indirect effect)
- MDM2 -| TP53
- HSPG2 -> ITGA2/ITGB1; VEGFA
- HSPG2 ... HSPG2
- ITGA2/ITGB1 -> PTPN6; PRKACB/PRKACG/PRKACA
- PTPN6 -| KDR (dephosphorylation)
- PRKACB/PRKACG/PRKACA -> PTK2 (phosphorylation)
- PTK2 -> MAPK14 group (MAPK14, MAPK13, MAPK11, MAPK12)
- MAPK14 group -> HSPB2 (phosphorylation)
- VEGFA -> KDR
- Heparan sulfate --- VEGFA

## Genes
- WNT2 (105475541): protein Wnt-2 [K00182]
- WNT2B (105479182): protein Wnt-2b [K00182]
- WNT3 (105468256): proto-oncogene Wnt-3 [K00312]
- WNT3A (105499661): protein Wnt-3a [K00312]
- WNT4 (105494399): protein Wnt-4 isoform X2 [K00408]
- WNT5A (105480585): protein Wnt-5a isoform X1 [K00444]
- WNT5B (105484103): protein Wnt-5b isoform X1 [K00444]
- WNT6 (105481234): protein Wnt-6 isoform X1 [K00445]
- WNT7A (105477747): protein Wnt-7a [K00572]
- WNT7B (105489807): protein Wnt-7b isoform X1 [K00572]
- WNT8A (105467084): protein Wnt-8a [K00714]
- WNT8B (105478396): protein Wnt-8b [K00714]
- PIK3CB (105469947): phosphatidylinositol 4,5-bisphosphate 3-kinase catalytic subunit beta isoform isoform X1 [K00922; EC 2.7.1.153]
- PIK3CD (105478978): phosphatidylinositol 4,5-bisphosphate 3-kinase catalytic subunit delta isoform isoform X1 [K00922; EC 2.7.1.153]
- PIK3CA (105489973): phosphatidylinositol 4,5-bisphosphate 3-kinase catalytic subunit alpha isoform [K00922; EC 2.7.1.153]
- WNT9B (105469589): protein Wnt-9b [K01064]
- WNT9A (105499659): protein Wnt-9a [K01064]
- PLCG1 (105496357): 1-phosphatidylinositol 4,5-bisphosphate phosphodiesterase gamma-1 isoform X1 [K01116; EC 3.1.4.11]
- PLAU (105466007): urokinase-type plasminogen activator isoform X1 [K01348; EC 3.4.21.73]
- WNT10A (105481233): protein Wnt-10a [K01357]
- WNT10B (105492890): protein Wnt-10b [K01357]
- 105472818: cathepsin L1 isoform X1 [K01365; EC 3.4.22.15]
- 105486719: LOW QUALITY PROTEIN: cathepsin L1-like [K01365; EC 3.4.22.15]
- CTSL (105498780): cathepsin L1 [K01365; EC 3.4.22.15]
- 105498781: LOW QUALITY PROTEIN: putative inactive cathepsin L-like protein CTSL3P [K01365; EC 3.4.22.15]
- WNT11 (105468775): protein Wnt-11 isoform X1 [K01384]
- MMP2 (105494081): 72 kDa type IV collagenase isoform X1 [K01398; EC 3.4.24.24]
- MMP9 (105496466): LOW QUALITY PROTEIN: matrix metalloproteinase-9 [K01403; EC 3.4.24.35]
- WNT16 (105475297): protein Wnt-16 [K01558]
- CTNNB1 (105480261): catenin beta-1 isoform X1 [K02105]
- CASP3 (105466747): LOW QUALITY PROTEIN: caspase-3 [K02187; EC 3.4.22.56]
- 105492342: caspase-3-like isoform X1 [K02187; EC 3.4.22.56]
- FZD2 (105468999): frizzled-2 [K02235]
- FZD3 (105482143): LOW QUALITY PROTEIN: frizzled-3 [K02329]
- FZD4 (105468880): frizzled-4 isoform X1 [K02354]
- FZD5 (105468003): frizzled-5 [K02375]
- FZD8 (105495957): LOW QUALITY PROTEIN: frizzled-8 [K02375]
- FZD6 (105476018): frizzled-6 isoform X1 [K02376]
- FZD7 (105468085): frizzled-7 [K02432]
- FZD1 (105475481): frizzled-1 [K02432]
- PIK3R1 (105475205): phosphatidylinositol 3-kinase regulatory subunit alpha isoform X1 [K02649]
- PIK3R2 (105488082): LOW QUALITY PROTEIN: phosphatidylinositol 3-kinase regulatory subunit beta [K02649]
- PIK3R3 (105494953): LOW QUALITY PROTEIN: phosphatidylinositol 3-kinase regulatory subunit gamma [K02649]
- PRKCA (105469029): protein kinase C alpha type isoform X1 [K02677; EC 2.7.11.13]
- HRAS (105494134): GTPase HRas isoform X1 [K02833]
- FZD10 (105490525): frizzled-10 [K02842]
- FZD9 (105496750): frizzled-9 [K02842]
- 105487991: small subunit ribosomal protein S6e [K02991]
- RPS6 (105489172): LOW QUALITY PROTEIN: 40S ribosomal protein S6 [K02991]
- SOS1 (105465416): son of sevenless homolog 1 [K03099]
- SOS2 (105481847): LOW QUALITY PROTEIN: son of sevenless homolog 2 [K03099]
- TNF (105497642): tumor necrosis factor isoform X2 [K03156]
- WNT1 (105492891): proto-oncogene Wnt-1 [K03209]
- EIF4B (105474393): eukaryotic translation initiation factor 4B [K03258]
- 105484230: translation initiation factor 4B [K03258]
- DROSHA (105473010): ribonuclease 3 isoform X1 [K03685; EC 3.1.26.3]
- PLAUR (105463844): plasminogen activator, urokinase receptor [K03985]
- PRKACB (105482741): cAMP-dependent protein kinase catalytic subunit beta isoform X1 [K04345; EC 2.7.11.11]
- PRKACG (105491778): cAMP-dependent protein kinase catalytic subunit gamma [K04345; EC 2.7.11.11]
- PRKACA (105498103): cAMP-dependent protein kinase catalytic subunit alpha isoform X1 [K04345; EC 2.7.11.11]
- EGFR (105493061): epidermal growth factor receptor isoform X1 [K04361; EC 2.7.10.1]
- FGFR1 (105476567): fibroblast growth factor receptor 1 isoform X1 [K04362; EC 2.7.10.1]
- GRB2 (105469160): growth factor receptor-bound protein 2 [K04364]
- BRAF (105471274): serine/threonine-protein kinase B-raf isoform X1 [K04365; EC 2.7.11.1]
- RAF1 (105477727): RAF proto-oncogene serine/threonine-protein kinase isoform X1 [K04366; EC 2.7.11.1]
- MAP2K1 (105488275): dual specificity mitogen-activated protein kinase kinase 1 [K04368; EC 2.7.12.2]
- MAP2K2 (105485357): dual specificity mitogen-activated protein kinase kinase 2 isoform X1 [K04369; EC 2.7.12.2]
- MAPK1 (105480656): LOW QUALITY PROTEIN: mitogen-activated protein kinase 1 [K04371; EC 2.7.11.24]
- MAPK3 (105482882): mitogen-activated protein kinase 3 [K04371; EC 2.7.11.24]
- ELK1 (105463962): ETS domain-containing protein Elk-1 [K04375]
- MYC (105492792): myc proto-oncogene protein isoform X1 [K04377]
- FASLG (105484428): tumor necrosis factor ligand superfamily member 6 [K04389]
- STAMBPL1 (105480710): tumor necrosis factor receptor superfamily member 6 precursor [K04390]
- RAC1 (105497946): ras-related C3 botulinum toxin substrate 1 isoform X1 [K04392]
- CDC42 (105494398): cell division control protein 42 homolog isoform X1 [K04393]
- PAK1 (105468800): serine/threonine-protein kinase PAK 1 isoform X1 [K04409; EC 2.7.11.1]
- FLNA (105467950): filamin-A isoform X1 [K04437]
- MAPK14 (105474512): mitogen-activated protein kinase 14 isoform X1 [K04441; EC 2.7.11.24]
- MAPK13 (105474514): mitogen-activated protein kinase 13 isoform X1 [K04441; EC 2.7.11.24]
- MAPK11 (105489757): mitogen-activated protein kinase 11 [K04441; EC 2.7.11.24]
- MAPK12 (105489758): mitogen-activated protein kinase 12 isoform X1 [K04441; EC 2.7.11.24]
- TP53 (105473688): cellular tumor antigen p53 [K04451]
- AKT3 (105474669): RAC-gamma serine/threonine-protein kinase isoform X1 [K04456; EC 2.7.11.1]
- AKT1 (105489842): RAC-alpha serine/threonine-protein kinase [K04456; EC 2.7.11.1]
- AKT2 (105495343): RAC-beta serine/threonine-protein kinase isoform X1 [K04456; EC 2.7.11.1]
- SMAD2 (105489370): mothers against decapentaplegic homolog 2 isoform X1 [K04500]
- CCND1 (105469727): G1/S-specific cyclin-D1 [K04503]
- RHOA (105480439): transforming protein RhoA [K04513]
- ROCK1 (105464762): rho-associated protein kinase 1 isoform X1 [K04514; EC 2.7.11.39]
- CAMK2G (105466008): calcium/calmodulin-dependent protein kinase type II subunit gamma isoform X1 [K04515; EC 2.7.11.17]
- CAMK2A (105466870): calcium/calmodulin-dependent protein kinase type II subunit alpha isoform X1 [K04515; EC 2.7.11.17]
- CAMK2D (105486221): calcium/calmodulin-dependent protein kinase type II subunit delta isoform X5 [K04515; EC 2.7.11.17]
- CAMK2B (105494213): calcium/calmodulin-dependent protein kinase type II subunit beta isoform X1 [K04515; EC 2.7.11.17]
- DCN (105483740): decorin [K04660]
- RPS6KB2 (105469679): ribosomal protein S6 kinase beta-2 isoform X1 [K04688; EC 2.7.11.1]
- RPS6KB1 (105476846): ribosomal protein S6 kinase beta-1 isoform X1 [K04688; EC 2.7.11.1]
- STAT3 (105472413): signal transducer and activator of transcription 3 [K04692]
- CBL (105476372): E3 ubiquitin-protein ligase CBL isoform X1 [K04707; EC 2.3.2.27]
- ITPR1 (105477623): inositol 1,4,5-trisphosphate receptor type 1 isoform X1 [K04958]
- ITPR2 (105492154): inositol 1,4,5-trisphosphate receptor type 2 isoform X1 [K04959]
- ITPR3 (105474470): inositol 1,4,5-trisphosphate receptor type 3 [K04960]
- ERBB2 (105472243): LOW QUALITY PROTEIN: receptor tyrosine-protein kinase erbB-2 [K05083; EC 2.7.10.1]
- ERBB3 (105474161): receptor tyrosine-protein kinase erbB-3 [K05084; EC 2.7.10.1]
- ERBB4 (105481143): receptor tyrosine-protein kinase erbB-4 isoform X1 [K05085; EC 2.7.10.1]
- IGF1R (105479398): insulin-like growth factor 1 receptor isoform X1 [K05087; EC 2.7.10.1]
- KDR (105463529): vascular endothelial growth factor receptor 2 isoform X1 [K05098; EC 2.7.10.1]
- MET (105475620): hepatocyte growth factor receptor [K05099; EC 2.7.10.1]
- IL12B (105482347): interleukin-12 subunit beta [K05425]
- VEGFA (105489557): vascular endothelial growth factor A isoform X1 [K05448]
- IGF1 (105493817): insulin-like growth factor I isoform X3 [K05459]
- HGF (105475398): hepatocyte growth factor isoform X1 [K05460]
- ACTG1 (105469296): actin, cytoplasmic 2 [K05692]
- 105474784: LOW QUALITY PROTEIN: actin-like [K05692]
- ACTB (105497365): actin, cytoplasmic 1 [K05692]
- PTPN6 (105484215): tyrosine-protein phosphatase non-receptor type 6 isoform X1 [K05697; EC 3.1.3.48]
- SRC (105496309): proto-oncogene tyrosine-protein kinase Src isoform X1 [K05704; EC 2.7.10.2]
- FN1 (105481166): fibronectin isoform X1 [K05717]
- ITGB1 (105479922): integrin beta-1 isoform X1 [K05719]
- PTK2 (105488506): focal adhesion kinase 1 [K05725; EC 2.7.10.2]
- VAV2 (105471878): guanine nucleotide exchange factor VAV2 isoform X1 [K05730]
- VAV1 (105484575): proto-oncogene vav [K05730]
- VAV3 (105489209): guanine nucleotide exchange factor VAV3 isoform X1 [K05730]
- TIAM1 (105472738): LOW QUALITY PROTEIN: T-lymphoma invasion and metastasis-inducing protein 1 [K05731]
- SLC9A1 (105494527): LOW QUALITY PROTEIN: sodium/hydrogen exchanger 1 [K05742]
- PXN (105494778): paxillin isoform X1 [K05760]
- RDX (105493642): radixin isoform X1 [K05762]
- MSN (105476700): moesin isoform X1 [K05763]
- PLCG2 (105491204): 1-phosphatidylinositol 4,5-bisphosphate phosphodiesterase gamma-2 isoform X1 [K05859; EC 3.1.4.11]
- PLCE1 (105480004): LOW QUALITY PROTEIN: 1-phosphatidylinositol 4,5-bisphosphate phosphodiesterase epsilon-1 [K05860; EC 3.1.4.11]
- CTTN (105469734): src substrate cortactin isoform X1 [K06106]
- HCLS1 (105470302): hematopoietic lineage cell-specific protein [K06106]
- PTCH1 (105498937): patched 1 [K06225]
- SMO (105471410): smoothened [K06226]
- COL1A1 (105472370): collagen alpha-1(I) chain isoform X1 [K06236]
- COL1A2 (105475526): collagen alpha-2(I) chain [K06236]
- VTN (105476149): vitronectin [K06251]
- HSPG2 (105494393): basement membrane-specific heparan sulfate proteoglycan core protein isoform X1 [K06255]
- CD44 (105471557): CD44 antigen isoform X1 [K06256]
- SDC1 (105479875): syndecan 1 [K06257]
- PPP1CA (105469672): serine/threonine-protein phosphatase PP1-alpha catalytic subunit [K06269; EC 3.1.3.16]
- PPP1CB (105479729): serine/threonine-protein phosphatase PP1-beta catalytic subunit [K06269; EC 3.1.3.16]
- PPP1CC (105493733): serine/threonine-protein phosphatase PP1-gamma catalytic subunit [K06269; EC 3.1.3.16]
- PPP1R12A (105473304): protein phosphatase 1 regulatory subunit 12A isoform X1 [K06270]
- PDPK1 (105485792): 3-phosphoinositide-dependent protein kinase 1 isoform X3 [K06276; EC 2.7.11.1]
- CAV1 (105475632): caveolin-1 isoform X1 [K06278]
- ITGA2 (105499361): integrin alpha-2 [K06481]
- ITGA5 (105474221): integrin alpha-5 [K06484]
- ITGAV (105468297): LOW QUALITY PROTEIN: integrin alpha-V [K06487]
- ITGB3 (105483061): integrin beta-3 [K06493]
- CD63 (105474177): CD63 antigen [K06497]
- ITGB5 (105470255): integrin beta-5 [K06588]
- CDKN1A (105474528): cyclin-dependent kinase inhibitor 1 [K06625]
- MDM2 (105473404): E3 ubiquitin-protein ligase Mdm2 isoform X1 [K06643; EC 2.3.2.27]
- MTOR (105473151): LOW QUALITY PROTEIN: serine/threonine-protein kinase mTOR [K07203; EC 2.7.11.1]
- PTPN11 (105493385): tyrosine-protein phosphatase non-receptor type 11 isoform X1 [K07293; EC 3.1.3.48]
- ARHGEF12 (105476492): Rho guanine nucleotide exchange factor 12 [K07532]
- KRAS (105492133): GTPase KRas isoform X1 [K07827]
- NRAS (105479146): GTPase NRas [K07828]
- RRAS (105497191): ras-related protein R-Ras [K07829]
- RRAS2 (105486925): ras-related protein R-Ras2 isoform X1 [K07830]
- MRAS (105469940): ras-related protein M-Ras isoform X1 [K07831]
- HPSE (105496865): heparanase isoform X1 [K07964; EC 3.2.1.166]
- HPSE2 (105478425): inactive heparanase-2 isoform X1 [K07965; EC 3.2.1.-]
- EZR (105478746): ezrin isoform X1 [K08007]
- GPC1 (105473789): glypican 1 [K08107]
- GPC3 (105481423): glypican 3 [K08109]
- LUM (105483741): lumican [K08122]
- HIF1A (105473669): hypoxia-inducible factor 1 alpha [K08268]
- HBEGF (105467043): proheparin-binding EGF-like growth factor [K08523]
- ESR1 (105489041): estrogen receptor alpha [K08550]
- ARAF (105463916): serine/threonine-protein kinase A-Raf isoform X1 [K08845; EC 2.7.11.1]
- TWIST2 (105473809): twist [K09069]
- TWIST1 (105475648): twist [K09069]
- TFAP4 (105467847): transcription factor AP-4 [K09108]
- ANK2 (105486421): ankyrin-2 [K09255]
- ANK3 (105466182): ankyrin-3 isoform X3 [K09259]
- HOXD10 (105483188): homrobox protein Hox-D10 [K09295]
- HSPB2 (105493617): heat shock protein beta-2 [K09543]
- GAB1 (105493302): GRB2-associated-binding protein 1 isoform X1 [K09593]
- TLR2 (105463507): toll-like receptor 2 [K10159]
- TLR4 (105487117): toll-like receptor 4 precursor [K10160]
- ANK1 (105476533): ankyrin-1 isoform X1 [K10380]
- SHH (105474965): sonic hedgehog protein [K11988]
- IHH (105481245): indian hedgehog protein [K11989]
- PPP1R12B (105484741): protein phosphatase 1 regulatory subunit 12B isoform X1 [K12329]
- ARHGEF1 (105495278): rho guanine nucleotide exchange factor 1 [K12330]
- FRS2 (105473395): fibroblast growth factor receptor substrate 2 [K12461]
- DDX5 (105469000): LOW QUALITY PROTEIN: probable ATP-dependent RNA helicase DDX5 [K12823; EC 5.6.2.7]
- CAV2 (105475647): caveolin-2 isoform X1 [K12958]
- CAV3 (105477644): caveolin-3 [K12959]
- TGFB1 (105495300): transforming growth factor beta-1 [K13375]
- TGFB2 (105493507): transforming growth factor beta-2 isoform X1 [K13376]
- IGF2 (105469784): insulin-like growth factor II isoform X1 [K13769]
- SDC4 (105496534): syndecan 4 [K16338]
- IQGAP1 (105488300): ras GTPase-activating-like protein IQGAP1 [K16848]
- THBS1 (105492481): thrombospondin-1 [K16857]
- PDCD4 (105466656): programmed cell death protein 4 [K16865]
- TIMP3 (105493996): metalloproteinase inhibitor 3 [K16866]
- NUDT16L1 (105467836): NUDT16-like protein 1 [K16867]
- ROCK2 (105486481): rho-associated protein kinase 2 isoform X1 [K17388; EC 2.7.11.39]
- PPP1R12C (105496974): protein phosphatase 1 regulatory subunit 12C isoform X1 [K17457]
- FGF2 (105486416): fibroblast growth factor 2 [K18497]
- PRKCB (105485029): protein kinase C beta type isoform X1 [K19662; EC 2.7.11.13]
- PRKCG (105497021): protein kinase C gamma type [K19663; EC 2.7.11.13]
